Interleukin-2 family signaling

Organism: Drosophila melanogaster
Source: Reactome R-DME-451927; GO: cytokine-mediated signaling pathway (GO:0019221)

Inferred computationally, by protein orthology, from the curated human pathway; names of forms and residue numbers follow that pathway's proteins.

PMID: 29055036, 25200249, 19543225, 16868550, 18817510

Part of: Signaling by Interleukins
Child pathways:
- Interleukin-2 signaling
- Interleukin-9 signaling
- Interleukin-15 signaling

Participating genes (sub-pathways included) (2): Stat92E, hop